Mammaliicoccus fleurettii ssch2
===============================

Carbohydrate-active enzymes of this genome, by CAZy family (locus or protein name [GenBank protein]).
Taxonomy ID: 150056
Lineage: cellular organisms; Bacteria; Bacillati; Bacillota; Bacilli; Caryophanales; Staphylococcaceae; Mammaliicoccus
Glycoside Hydrolases (GH) in 14 proteins; GlycosylTransferases (GT) in 22 proteins; Carbohydrate Esterases (CE) in 1 proteins; Carbohydrate-Binding Modules (CBM) in 5 proteins

GH1 (2): ISG40_06975 (LacG) [QPA23423.1]; ISG40_00810 [QPA24429.1]
GH5 (1): ISG40_00750 [QPA24418.1]
GH13 (1): ISG40_11190 [QPA25419.1]
GH32 (2): ISG40_00245 [QPA24331.1]; ISG40_03965 [QPA24999.1]
GH35 (1): ISG40_00915 [QPA24449.1]
GH73 (4): ISG40_02745 [QPA24784.1]; ISG40_01635 [QPA24581.1]; ISG40_05045 [QPA25162.1]; ISG40_08660 [QPA23734.1]
GH101 (1): ISG40_00890 [QPA24444.1]
GH170 (1): ISG40_00565 [QPA24384.1]
GHnc (1): ISG40_01915 [QPA24632.1]
GT2 (4): ISG40_01690 [QPA24592.1]; ISG40_01695 [QPA24593.1]; ISG40_08615 [QPA23726.1]; ISG40_09890 [QPA23952.1]
GT4 (8): ISG40_08610 [QPA23725.1]; ISG40_08540 [QPA23712.1]; ISG40_08625 [QPA23728.1]; ISG40_01425 [QPA24545.1]; ISG40_02400 [QPA24723.1]; ISG40_01240 (GtfA) [QPA24508.1]; ISG40_06560 (BshA) [QPA23349.1]; ISG40_08585 [QPA23720.1]
GT8 (1): ISG40_01245 (GtfB) [QPA24509.1]
GT26 (1): ISG40_10280 [QPA24024.1]
GT28 (2): ISG40_06725 [QPA23380.1]; ISG40_08855 [QPA23767.1]
GT51 (3): ISG40_04390 (SgtB) [QPA25079.1]; ISG40_05255 [QPA25201.1]; ISG40_06605 [QPA23358.1]
GT119 (2): ISG40_03760 [QPA24967.1]; ISG40_08285 [QPA23662.1]
GTnc (1): ISG40_09920 [QPA23958.1]
CE9 (1): ISG40_00940 (NagA) [QPA24454.1]
CBM50 (3): ISG40_01160 [QPA24494.1]; ISG40_06460 [QPA23331.1]; ISG40_00645 [QPA24399.1]
CBM50+CBM50 (1): ISG40_10135 [QPA25411.1]
CBM50+CBM50+CBM50+CBM50 (1): ISG40_11265 [QPA24187.1]